DUMP biosynthesis in Vanessa tameamea

Class: Pyrimidine metabolism. Proteins placed by automatic annotation (unreviewed entries).

Sub-pathway: dUMP from dCTP (dUTP route)
Step 2 of 2: dUTP diphosphatase (EC 3.6.1.23). Genes: LOC113401649 (A0A8B8INJ3)
  dUTP + H2O = dUMP + diphosphate + H(+) [RHEA:10248]
